One subsystem of EMBL GEMs Desulfotomaculum copahuensis LMa1, a genome-scale metabolic model of Desulfotomaculum copahuensis LMa1: 3 reactions and 2 genes.
The model file names no subsystems; reactions are grouped by the subsystem or pathway that their identifiers have in BiGG, VMH, KEGG or MetaCyc, so a group may be only a fragment of its pathway.

reaction | equation | compartment | EC | gene rule | PMID
ACP1 FMN | FMN + H2O -> Phosphate + Riboflavin | cytosol | 3.1.3.2 | WP_066668480.1 | -
GTP cyclohydrolase II | GTP + 3 H2O -> Formate + 2 H+ + Diphosphate + 2 5 Diamino 6 hydroxy 4 5 phosphoribosylamino pyrimidine | cytosol | - | WP_078060559.1 | -
Diaminohydroxyphosphoribosylaminopyrimidine deaminase | H+ + H2O + 2 5 Diamino 6 hydroxy 4 5 phosphoribosylamino pyrimidine -> 5-Amino-6-(5'-phosphoribosylamino)uracil + Ammonium | cytosol | - | - | -

Genes: WP_066668480.1, WP_078060559.1

Subsystem: Riboflavin metabolism